LPS O-antigen biosynthesis in Colwellia demingiae

Class: Bacterial outer membrane biogenesis. Proteins placed by automatic annotation (unreviewed entries).

Member: dTDP-4-dehydrorhamnose reductase (EC 1.1.1.133). Genes: rfbD (ESZ36_01420, A0A5C6QTR2)
  dTDP-beta-L-rhamnose + NADP(+) = dTDP-4-dehydro-beta-L-rhamnose + NADPH + H(+) [RHEA:21796]
